Araha.3134s0014 targets
Arabidopsis halleri, PlantRegMap

Method: promoter scan with the factor's binding motif, no further support

Genes with the motif in their promoter (139):
Araha.47623s0001 Araha.1117s0001 Araha.2309s0002 Araha.13525s0009 Araha.18842s0004 Araha.27959s0002 Araha.4954s0007 Araha.67155s0001 Araha.13178s0011 Araha.7955s0002 Araha.21110s0001 Araha.23752s0003 Araha.65170s0007 Araha.27078s0001 Araha.3712s0001 Araha.1657s0005 Araha.1407s0025 Araha.5506s0007 Araha.0764s0002 Araha.27825s0002 Araha.4189s0002 Araha.10129s0002 Araha.8952s0003 Araha.1212s0009 Araha.33970s0001
Araha.1061s0003 Araha.4746s0001 Araha.23688s0002 Araha.47291s0003 Araha.13184s0016 Araha.1740s0001 Araha.4197s0016 Araha.2125s0004 Araha.27928s0002 Araha.4590s0005 Araha.17080s0012 Araha.2506s0004 Araha.8974s0006 Araha.2933s0005 Araha.4221s0001 Araha.18525s0004 Araha.4736s0008 Araha.21704s0001 Araha.15470s0002 Araha.8490s0003 Araha.2672s0001 Araha.1084s0020 Araha.1657s0006 Araha.42225s0001 Araha.0064s0001
Araha.12632s0014 Araha.7612s0006 Araha.0863s0004 Araha.0146s0002 Araha.1049s0003 Araha.0396s0007 Araha.22411s0001 Araha.3642s0008 Araha.0396s0008 Araha.3045s0002 Araha.3034s0008 Araha.8004s0002 Araha.27928s0001 Araha.12108s0001 Araha.57783s0001 Araha.2210s0008 Araha.10616s0008 Araha.4092s0019 Araha.13184s0018 Araha.26260s0002 Araha.37657s0002 Araha.18631s0006 Araha.0948s0004 Araha.2131s0001 Araha.32009s0002
Araha.13516s0008 Araha.7846s0002 Araha.3066s0001 Araha.6257s0001 Araha.22441s0003 Araha.6929s0006 Araha.14819s0003 Araha.31765s0001 Araha.9284s0002 Araha.17080s0013 Araha.0018s0019 Araha.11756s0278 Araha.9041s0001 Araha.12604s0001 Araha.4414s0005 Araha.22085s0007 Araha.5144s0002 Araha.22172s0001 Araha.9672s0004 Araha.1602s0008 Araha.1826s0003 Araha.11756s0070 Araha.0018s0026 Araha.46353s0001 Araha.15335s0004
Araha.13407s0001 Araha.8824s0005 Araha.18631s0007 Araha.1696s0003 Araha.8819s0025 Araha.3182s0003 Araha.5259s0005 Araha.5365s0002 Araha.5348s0011 Araha.37947s0008 Araha.10744s0001 Araha.23250s0001 Araha.20365s0001 Araha.4673s0002 Araha.33986s0005 Araha.0396s0010 Araha.8775s0002 Araha.51292s0002 Araha.11825s0007 Araha.9554s0002 Araha.28327s0003 Araha.11756s0349 Araha.13516s0007 Araha.42552s0001 Araha.9041s0002
Araha.17342s0001 Araha.16488s0012 Araha.5826s0009 Araha.4590s0004 Araha.30828s0003 Araha.26221s0003 Araha.1084s0024 Araha.61722s0001 Araha.15432s0002 Araha.3726s0003 Araha.12397s0002 Araha.7208s0005 Araha.0887s0010 Araha.11756s0071
